L-proline biosynthesis in Corynebacterium crudilactis

Class: Amino-acid biosynthesis. Proteins placed by automatic annotation (unreviewed entries).

Sub-pathway: L-glutamate 5-semialdehyde from L-glutamate
Step 1 of 2: glutamate 5-kinase (EC 2.7.2.11). Genes: proB (ccrud_10475, A0A172QV99)
  L-glutamate + ATP = L-glutamyl 5-phosphate + ADP [RHEA:14877]
Step 2 of 2: glutamate-5-semialdehyde dehydrogenase (EC 1.2.1.41). Genes: proA (ccrud_10465, A0A172QV63)
  L-glutamate 5-semialdehyde + phosphate + NADP(+) = L-glutamyl 5-phosphate + NADPH + H(+) [RHEA:19541]

Sub-pathway: L-proline from L-glutamate 5-semialdehyde
Step 1 of 1: pyrroline-5-carboxylate reductase (EC 1.5.1.2). Genes: proC (ccrud_02155, A0A172QX02)
  L-proline + NAD(+) = (S)-1-pyrroline-5-carboxylate + NADH + 2 H(+) [RHEA:14105]
  L-proline + NADP(+) = (S)-1-pyrroline-5-carboxylate + NADPH + 2 H(+) [RHEA:14109]
